A KEGG organism pathway
Organism: Geomonas diazotrophica (Prokaryotes > Bacteria > Thermodesulfobacteriota > Geomonas)
Derived from the reference map by orthology, which does not show that the pathway is active here.

## Reactions
L-Formylkynurenine => L-Kynurenine. L-Formylkynurenine + H2O <=> Formate + L-Kynurenine (R01959, EC 3.5.1.9). Catalysed by arylformamidase: KP003_17130.
3-Hydroxyanthranilate => Cinnavalininate. 2 3-Hydroxyanthranilate + 4 Oxygen <=> Cinnavalininate + 2 Superoxide + 2 Hydrogen peroxide + 2 H+ (R02670, EC 1.11.1.21). Catalysed by catalase-peroxidase: katG (KP003_05880).
Formylanthranilate => Anthranilate. Formylanthranilate + H2O <=> Formate + Anthranilate (R00988, EC 3.5.1.9). Catalysed by arylformamidase: KP003_17130.
2-Oxoadipate => Glutaryl-CoA. 2-Oxoadipate + CoA + NAD+ <=> Glutaryl-CoA + CO2 + NADH + H+ (R01933, EC 1.2.1.-). Catalysed by dihydrolipoyl dehydrogenase: lpdA (KP003_02460); 2-oxoglutarate dehydrogenase E2 component (dihydrolipoamide succinyltransferase): odhB (KP003_02455).
Acetoacetyl-CoA => Acetyl-CoA. 2 Acetyl-CoA <=> CoA + Acetoacetyl-CoA (R00238, EC 2.3.1.9). Catalysed by acetyl-CoA C-acetyltransferase: KP003_12455.
5-Hydroxy-N-formylkynurenine => 5-Hydroxykynurenine. 5-Hydroxy-N-formylkynurenine + H2O <=> 5-Hydroxykynurenine + Formate (R04911, EC 3.5.1.9). Catalysed by arylformamidase: KP003_17130.

Name of this pathway: Tryptophan metabolism - Geomonas diazotrophica
KEGG pathway gnt00380
Class: Metabolism > Amino acid metabolism
